One subsystem of EMBL GEMs Cryptosporangium arvum DSM 44712, a genome-scale metabolic model of Cryptosporangium arvum DSM 44712: 12 reactions and 12 genes.
The model file names no subsystems; reactions are grouped by the subsystem or pathway that their identifiers have in BiGG, VMH, KEGG or MetaCyc, so a group may be only a fragment of its pathway.

1. Allantoinase, EC 3.5.2.5
   Allantoin + H2O -> Allantoate + H+  (cytosol)
   Genes: WP_035851024.1 or WP_035860958.1 or WP_051569705.1

2. Carbamate kinase, EC 2.7.2.2
   ATP + CO2 + Ammonium <-> ADP + Carbamoyl phosphate + 2 H+  (cytosol)
   Genes: WP_035848113.1

3. GLYCL 2, EC 2.1.2.10
   CO2 + 5,10-Methylenetetrahydrofolate + NADH + Ammonium -> Glycine + NAD+ + 5,6,7,8-Tetrahydrofolate  (cytosol)
   Genes: WP_035856191.1

4. Carboxylic acid dissociation
   CO2 + H2O <-> Carbonic acid  (cytosol)
   Genes: WP_035856969.1 or WP_051572377.1

5. Nitrate reductase (Ubiquinol-8)
   Ubiquinol-8 [cytosol] + Nitrate [periplasm] -> Ubiquinone-8 [cytosol] + H2O [periplasm] + Nitrite [periplasm]

6. Nitrite Reductase (Ubiquinole-8, periplasm)
   3 Ubiquinol-8 [cytosol] + 2 H+ [periplasm] + Nitrite [periplasm] -> 3 Ubiquinone-8 [cytosol] + 2 H2O [periplasm] + Ammonium [periplasm]

7. Nitric oxide dioxygenase, EC 1.14.12.17
   NADH + 2 Nitric oxide + 2 O2 -> H+ + NAD+ + 2 Nitrate  (cytosol)
   Genes: WP_035855018.1

8. Ferredoxin-nitrate reductase, EC 1.7.7.2
   2 H+ + Nitrate + 2 Reduced ferredoxin -> H2O + Nitrite + 2 Oxidized ferredoxin  (cytosol)
   Genes: WP_035857327.1

9. Nitrite reductase (NADH)
   4 H+ + 3 NADH + Nitrite -> H2O + 3 NAD+ + Ammonium hydroxide  (cytosol)
   Genes: WP_035848955.1 and WP_035848957.1 and WP_035856940.1

10. Nitrite reductase (NADPH), EC 1.7.1.4
   4 H+ + 3 NADPH + Nitrite -> H2O + 3 NADP+ + Ammonium hydroxide  (cytosol)
   Genes: WP_035848955.1 and WP_035848957.1 and WP_035856940.1

11. Nitric oxide dioxygenase, EC 1.14.12.17
   NADPH + 2 Nitric oxide + 2 O2 -> H+ + NADP+ + 2 Nitrate  (cytosol)
   Genes: WP_035855018.1

12. Ureidoglycolate hydrolase, EC 3.5.3.19
   2 H+ + H2O + (-)-Ureidoglycolate -> CO2 + Glyoxylate + 2 Ammonium  (cytosol)

Genes: WP_035851024.1, WP_035860958.1, WP_051569705.1, WP_035848113.1, WP_035856191.1, WP_035856969.1, WP_051572377.1, WP_035857327.1, WP_035855018.1, WP_035848955.1, WP_035848957.1, WP_035856940.1

Subsystem: Nitrogen metabolism